Lipids in Balneatrix alpica DSM 16621
Subsystem of EMBL GEMs Balneatrix alpica DSM 16621, a genome-scale metabolic model of Balneatrix alpica DSM 16621. It holds 5 reactions and 1 gene.
The model file names no subsystems; reactions are grouped by the subsystem or pathway that their identifiers have in BiGG, VMH, KEGG or MetaCyc, so a group may be only a fragment of its pathway.

1. Acetyl CoA C acyltransferase  decanoyl CoA, EC 2.3.1.16
   Acetyl-CoA + Decanoyl CoA <-> 3-Oxododecanoyl-CoA + CoA  (cytosol)

2. Acetyl CoA C acyltransferase  dodecanoyl CoA
   Acetyl-CoA + Dodecanoyl CoA n C120CoA <-> 3-Oxotetradecanoyl-CoA + CoA  (cytosol)

3. Acyl CoA dehydrogenase  2 methylbutnoyl CoA, EC 1.3.99.2
   O2 + 2 2-Methylbutanoyl-CoA -> 2 H2O + 2 Trans-2-Methylbut-2-enoyl-CoA  (cytosol)

4. Acyl CoA dehydrogenase  decanoyl CoA, EC 1.1.1, 1.3.99.3
   NAD+ + Decanoyl CoA <-> Trans-Dec-2-enoyl-CoA + H+ + NADH  (cytosol)
   Genes: WP_027313102.1

5. Acyl CoA dehydrogenase  dodecanoyl CoA
   NAD+ + Dodecanoyl CoA n C120CoA <-> H+ + NADH + Trans Dodec 2 enoyl CoA  (cytosol)
   Genes: WP_027313102.1